Organism: Streptomyces griseoluteus. Proteins placed by automatic annotation (unreviewed entries).

Sub-pathway: L-cysteine from L-homocysteine and L-serine
Step 1 of 2: cystathionine beta-synthase (EC 4.2.1.22). Genes: E5082_14950 (A0A4Z1DL20)
  L-homocysteine + L-serine = L,L-cystathionine + H2O [RHEA:10112]

Pathway: L-cysteine biosynthesis (amino-acid biosynthesis) in Streptomyces griseoluteus.
